Xylene degradation - Corynebacterium freiburgense
KEGG pathway cfg00622
Organism: Corynebacterium freiburgense (Prokaryotes > Bacteria > Actinomycetota > Corynebacterium)
The steps and any description are KEGG's general ones. This genome's genes are matched to them by orthology.
Class: Metabolism > Xenobiotics biodegradation and metabolism

[Reactions]
* 2-Hydroxy-2,4-pentadienoate => 4-Hydroxy-2-oxopentanoate. 2-Hydroxy-2,4-pentadienoate + H2O <=> 4-Hydroxy-2-oxopentanoate (R02601, EC 4.2.1.80). Catalysed by 2-keto-4-pentenoate hydratase: mhpD (CFREI_11815).
* 4-Hydroxy-2-oxopentanoate => Pyruvate + Acetaldehyde. Acetaldehyde + Pyruvate <=> 4-Hydroxy-2-oxopentanoate (R00750, EC 4.1.3.39). Catalysed by 4-hydroxy 2-oxovalerate aldolase: CFREI_11805.
* Acetaldehyde <=> Acetyl-CoA. Acetaldehyde + CoA + NAD+ <=> Acetyl-CoA + NADH + H+ (R00228, EC 1.2.1.10). Catalysed by acetaldehyde dehydrogenase: mhpF (CFREI_11810).
* 2-Hydroxy-5-methyl-cis,cis-muconate <=> 2-Oxo-5-methyl-cis-muconate (R05389, EC 5.3.2.6). Catalysed by 4-oxalocrotonate tautomerase: ywhB (CFREI_08315).
